IL31
Organism: Homo sapiens
Evidence: text mining, prediction, high-throughput screens or automatic expansion of pathway diagrams; not curated as such by hand
Identifier: Q6EBC2
Protein name: Interleukin-31

Text-mined or predicted regulation:
- STAT6 (Signal transducer and activator of transcription 6) induces transcription of IL31 [ExTRI; PMID 22045870, 24943220]
- NFATC1 (Nuclear factor of activated T-cells, cytoplasmic 1) induces transcription of IL31 [ExTRI; PMID 22045870]